Organism: Gillisella terrae. Proteins placed by automatic annotation (unreviewed entries).

Member: aldose 1-epimerase (EC 5.1.3.3). Genes: E6C51_10715 (A0A4S3ZWL9)
  alpha-D-glucose = beta-D-glucose [RHEA:10264]

Pathway: hexose metabolism (carbohydrate metabolism) in Gillisella terrae.
